Target: Kcnmb2
Organism: Rattus norvegicus (translated from human by orthology)
Identifier: A0A0G2K0A6

Regulation collected from pathway and interaction resources:
Signalling regulators without a cited paper, each activates Kcnmb2: Prkaca, Prkg1 [KEGG]
Foxp3 regulates transcription of Kcnmb2 [HTRIdb; PMID 20554955]